One subsystem of EMBL GEMs Pseudomonas benzenivorans DSM 8628, a genome-scale metabolic model of Pseudomonas benzenivorans DSM 8628: 32 reactions and 21 genes.
The model file names no subsystems; reactions are grouped by the subsystem or pathway that their identifiers have in BiGG, VMH, KEGG or MetaCyc, so a group may be only a fragment of its pathway.

1. 3-deoxy -D-manno-octulosonic -acid 8-phosphate synthase, EC 2.5.1.55
   D-Arabinose 5-phosphate + H2O + Phosphoenolpyruvate -> 3-Deoxy-D-manno-octulosonate 8-phosphate + Phosphate  (cytosol)
   Genes: WP_090443244.1

2. 3-deoxy-manno-octulosonate-8-phosphatase, EC 3.1.3.45
   H2O + 3-Deoxy-D-manno-octulosonate 8-phosphate -> 3-Deoxy-D-manno-2-octulosonate + Phosphate  (cytosol)
   Genes: WP_090448007.1

3. 3-deoxy-manno-octulosonate cytidylyltransferase, EC 2.7.7.38
   CTP + 3-Deoxy-D-manno-2-octulosonate -> CMP-3-deoxy-D-manno-octulosonate + Diphosphate  (cytosol)
   Genes: WP_090442374.1

4. 3-deoxy-D-manno-octulosonic acid transferase, EC 2.4.99.12
   CMP-3-deoxy-D-manno-octulosonate + 2,3,2'3'-Tetrakis(beta-hydroxymyristoyl)-D-glucosaminyl-1,6-beta-D-glucosamine 1,4'-bisphosphate -> CMP + H+ + KDO-lipid IV(A)  (cytosol)
   Genes: WP_090440596.1

5. 3-deoxy-D-manno-octulosonic acid transferase, EC 2.4.99.13
   CMP-3-deoxy-D-manno-octulosonate + KDO-lipid IV(A) -> CMP + H+ + KDO(2)-lipid IV(A)  (cytosol)
   Genes: WP_090440596.1

6. Endotoxin Synthesis (lauroyl transferase), EC 2.3.1.241
   Dodecanoyl-ACP (n-C12:0ACP) + KDO(2)-lipid IV(A) -> Acyl carrier protein + KDO(2)-lipid IV(A) with laurate  (cytosol)
   Genes: WP_090447409.1

7. UDP-N-acetylglucosamine acyltransferase, EC 2.3.1.129
   (R)-3-Hydroxytetradecanoyl-[acyl-carrier protein] + UDP-N-acetyl-D-glucosamine <-> Acyl carrier protein + UDP-3-O-(3-hydroxytetradecanoyl)-N-acetylglucosamine  (cytosol)
   Genes: WP_090443225.1 or (WP_003245177.1 and WP_090443225.1)

8. UDP-3-O-acetylglucosamine deacetylase, EC 3.5.1.108
   H2O + UDP-3-O-(3-hydroxytetradecanoyl)-N-acetylglucosamine -> Acetate + UDP-3-O-(3-hydroxytetradecanoyl)-D-glucosamine  (cytosol)
   Genes: WP_090447630.1

9. UDP-3-O-(3-hydroxymyristoyl)glucosamine acyltransferase, EC 2.3.1.191
   (R)-3-Hydroxytetradecanoyl-[acyl-carrier protein] + UDP-3-O-(3-hydroxytetradecanoyl)-D-glucosamine -> Acyl carrier protein + H+ + UDP-2,3-bis(3-hydroxytetradecanoyl)glucosamine  (cytosol)
   Genes: WP_090443219.1

10. Lipid A disaccaride synthase, EC 2.4.1.182
   2,3-Bis(3-hydroxytetradecanoyl)-beta-D-glucosaminyl 1-phosphate + UDP-2,3-bis(3-hydroxytetradecanoyl)glucosamine -> H+ + Lipid A Disaccharide + UDP  (cytosol)
   Genes: WP_090443228.1

11. Tetraacyldisaccharide 4'kinase, EC 2.7.1.130
   ATP + Lipid A Disaccharide -> ADP + H+ + 2,3,2'3'-Tetrakis(beta-hydroxymyristoyl)-D-glucosaminyl-1,6-beta-D-glucosamine 1,4'-bisphosphate  (cytosol)
   Genes: WP_090442368.1

12. UDP-sugar hydrolase, EC 3.6.1.54
   H2O + UDP-2,3-bis(3-hydroxytetradecanoyl)glucosamine -> 2 H+ + 2,3-Bis(3-hydroxytetradecanoyl)-beta-D-glucosaminyl 1-phosphate + UMP  (cytosol)
   Genes: WP_090438486.1 or WP_090442194.1

13. Endotoxin Synthesis (myristoyl transferase), EC 2.3.1.243
   KDO(2)-lipid IV(A) with laurate + Myristoyl-ACP (n-C14:0ACP) -> Acyl carrier protein + KDO(2)-lipid (A)  (cytosol)

14. Heptosyltransferase I (LPS core synthesis), EC 2.4
   ADP-L-glycero-D-manno-heptose + KDO(2)-lipid (A) -> ADP + H+ + Heptosyl-kdo2-lipidA  (cytosol)
   Genes: WP_090440655.1

15. Heptosyltransferase II (LPS core synthesis), EC 2
   ADP-L-glycero-D-manno-heptose + Heptosyl-kdo2-lipidA -> ADP + H+ + Heptosyl-heptosyl-kdo2-lipidA  (cytosol)
   Genes: WP_090440658.1

16. LPS heptose kinase I (LPS core synthesis)
   ATP + Heptosyl-heptosyl-kdo2-lipidA -> ADP + H+ + Phospho-heptosyl-heptosyl-kdo2-lipidA  (cytosol)
   Genes: WP_090440649.1

17. Heptosyltransferase III (LPS core synthesis)
   ADP-L-glycero-D-manno-heptose + Phospho-heptosyl-heptosyl-kdo2-lipidA -> ADP + H+ + Heptosyl-phospho-heptosyl-heptosyl-kdo2-lipidA  (cytosol)

18. LPS heptose kinase II (LPS core synthesis)
   ATP + Heptosyl-phospho-heptosyl-heptosyl-kdo2-lipidA -> ADP + H+ + Phospho-heptosyl-phospho-heptosyl-heptosyl-kdo2-lipidA  (cytosol)

19. 3-deoxy-D-manno-octulosonic acid transferase III (LPS core biosynthesis)
   CMP-3-deoxy-D-manno-octulosonate + Phospho-heptosyl-phospho-heptosyl-heptosyl-kdo2-lipidA -> CMP + H+ + Kdo-phospho-heptosyl-phospho-heptosyl-heptosyl-kdo2-lipidA  (cytosol)

20. Rhamnosyltransferase I (LPS core biosynthesis)
   DTDP-L-rhamnose + Kdo-phospho-heptosyl-phospho-heptosyl-heptosyl-kdo2-lipidA -> DTDP + H+ + Inner core oligosaccharide lipid A (E coli)  (cytosol)

21. Glucosyltransferase I (LPS core synthesis)
   Inner core oligosaccharide lipid A (E coli) + UDPglucose -> Glucosyl-inner core oligosaccharide lipid A + H+ + UDP  (cytosol)
   Genes: WP_090440652.1

22. Galactosyltransferase I (LPS core synthesis)
   Glucosyl-inner core oligosaccharide lipid A + UDPglucose -> Galactosyl-glucosyl-inner core oligosaccharide lipid A + H+ + UDP  (cytosol)

23. Glucosyltransferase II (LPS core synthesis)
   Galactosyl-glucosyl-inner core oligosaccharide lipid A + UDPglucose -> Glucosyl-galactosyl-glucosyl-inner core oligosaccharide lipid A + H+ + UDP  (cytosol)

24. Glucosyltransferase III (LPS core synthesis)
   Glucosyl-galactosyl-glucosyl-inner core oligosaccharide lipid A + UDPglucose -> Glucosyl-glucosyl-galactosyl-glucosyl-inner core oligosaccharide lipid A + H+ + UDP  (cytosol)

25. Heptosyltransferase IV (LPS core synthesis), EC 2.4.1.56
   ADP-L-glycero-D-manno-heptose + Glucosyl-glucosyl-galactosyl-glucosyl-inner core oligosaccharide lipid A -> ADP + Core oligosaccharide lipid A + H+  (cytosol)

26. Core oligosaccharide lipid A transport via ABC system (periplasm)
   ATP [cytosol] + Core oligosaccharide lipid A [cytosol] + H2O [cytosol] -> ADP [cytosol] + H+ [cytosol] + Phosphate [cytosol] + Core oligosaccharide lipid A [periplasm]
   Genes: WP_090441187.1

27. Core oligosaccharide lipid A transport via vector (periplasm to extracellular)
   Core oligosaccharide lipid A [periplasm] -> Core oligosaccharide lipid A [extracellular space]

28. Sedoheptulose 7-phosphate isomerase, EC 5.3.1.28
   Sedoheptulose 7-phosphate -> D-Glycero-D-manno-heptose 7-phosphate  (cytosol)
   Genes: WP_090446295.1 or WP_090447649.1

29. D-glycero-D-manno-heptose 7-phosphate kinase
   ATP + D-Glycero-D-manno-heptose 7-phosphate -> ADP + D-Glycero-D-manno-heptose 1,7-bisphosphate + H+  (cytosol)
   Genes: WP_090440616.1

30. D-glycero-D-manno-heptose 1,7-bisphosphate phosphatase
   D-Glycero-D-manno-heptose 1,7-bisphosphate + H2O -> D-Glycero-D-manno-heptose 1-phosphate + Phosphate  (cytosol)

31. D-glycero-D-manno-hepose 1-phosphate adenyltransferase, EC 2.7.7.70
   ATP + D-Glycero-D-manno-heptose 1-phosphate + H+ -> ADP-D-glycero-D-manno-heptose + Diphosphate  (cytosol)
   Genes: WP_090440616.1

32. ADP-D-glycero-D-manno-heptose epimerase, EC 5.1.3.20
   ADP-D-glycero-D-manno-heptose -> ADP-L-glycero-D-manno-heptose  (cytosol)

Genes: WP_090441187.1, WP_090447409.1, WP_090440652.1, WP_090440616.1, WP_090440649.1, WP_090440655.1, WP_090440658.1, WP_090442374.1, WP_090448007.1, WP_090443244.1, WP_090443228.1, WP_090440596.1, WP_090446295.1, WP_090447649.1, WP_090442368.1, WP_090443219.1, WP_090443225.1, WP_003245177.1, WP_090447630.1, WP_090438486.1, WP_090442194.1

Subsystem: Lipopolysaccharide Biosynthesis / Recycling